1,4-dihydroxy-2-naphthoate biosynthesis in Planococcus halocryophilus

Class: Quinol/quinone metabolism. Proteins placed by automatic annotation (unreviewed entries).

Sub-pathway: 1,4-dihydroxy-2-naphthoate from chorismate
Step 2 of 7: 2-succinyl-5-enolpyruvyl-6-hydroxy-3-cyclohexene-1-carboxylic-acid synthase (EC 2.2.1.9). Genes: menD (BBI08_01660, A0A1C7DMM2)
  isochorismate + 2-oxoglutarate + H(+) = 5-enolpyruvoyl-6-hydroxy-2-succinyl-cyclohex-3-ene-1-carboxylate + CO2 [RHEA:25593]
Step 3 of 7: 2-succinyl-6-hydroxy-2,4-cyclohexadiene-1-carboxylate synthase (EC 4.2.99.20). Genes: menH (BBI08_01665, A0A1C7DM08)
  5-enolpyruvoyl-6-hydroxy-2-succinyl-cyclohex-3-ene-1-carboxylate = (1R,6R)-6-hydroxy-2-succinyl-cyclohexa-2,4-diene-1-carboxylate + pyruvate [RHEA:25597]
Step 5 of 7: o-succinylbenzoate--CoA ligase (EC 6.2.1.26). Genes: menE (BBI08_01675, A0A1C7DVJ6)
  2-succinylbenzoate + ATP + CoA = 2-succinylbenzoyl-CoA + AMP + diphosphate [RHEA:17009]
Step 6 of 7: 1,4-dihydroxy-2-naphthoyl-CoA synthase (EC 4.1.3.36). Genes: menB (BBI08_01670, A0A1C7DM07)
  2-succinylbenzoyl-CoA + H(+) = 1,4-dihydroxy-2-naphthoyl-CoA + H2O [RHEA:26562]

Not placed at a step:
Other members. Genes: BBI08_01680 (A0A1C7DMX8)
